UDP-N-acetyl-alpha-D-glucosamine biosynthesis in Clupea harengus

Class: Nucleotide-sugar biosynthesis. Proteins placed by automatic annotation (unreviewed entries).

Sub-pathway: N-acetyl-alpha-D-glucosamine 1-phosphate from alpha-D-glucosamine 6-phosphate (route I)
Step 1 of 2: glucosamine-phosphate N-acetyltransferase (EC 2.3.1.4). Genes: gnpnat1 (A0A6P3VQ79)
  D-glucosamine 6-phosphate + acetyl-CoA = N-acetyl-D-glucosamine 6-phosphate + CoA + H(+) [RHEA:10292]
Step 2 of 2: phosphoacetylglucosamine mutase (EC 5.4.2.3). Genes: pgm3 (A0A6P8GKG5)
  N-acetyl-alpha-D-glucosamine 1-phosphate = N-acetyl-D-glucosamine 6-phosphate [RHEA:23804]

Sub-pathway: alpha-D-glucosamine 6-phosphate from D-fructose 6-phosphate
Step 1 of 1: glutamine--fructose-6-phosphate transaminase (isomerizing) (EC 2.6.1.16). Genes: LOC105902760 (A0A6P3VZV6), gfpt2 (A0A6P3W8C2), LOC105912367 (A0A6P8GVN8)
  D-fructose 6-phosphate + L-glutamine = D-glucosamine 6-phosphate + L-glutamate [RHEA:13237]
